MapMan bin: Protein biosynthesis > organelle machinery > plastidial ribosome > large ribosomal subunit proteome > component psPSRP5
Species: Coffea canephora
Database: MapMan bin assignment (PLAZA 5.0)
Identifier: 17.7.2.1.32
Parent bin: Protein biosynthesis > organelle machinery > plastidial ribosome > large ribosomal subunit proteome

Genes assigned to this bin (1):
- Cc06_g22810
